Peptidoglycan biosynthesis in Pusillibacter faecalis

Class: Cell wall biogenesis. Proteins placed by automatic annotation (unreviewed entries).

Member: D-alanine--D-alanine ligase (EC 6.3.2.4). Genes: vanG (MM59RIKEN_12790, A0A810Q754), ddlA (MM59RIKEN_24230, A0A810QAW1)
  2 D-alanine + ATP = D-alanyl-D-alanine + ADP + phosphate + H(+) [RHEA:11224]
Member: UDP-N-acetylmuramate dehydrogenase (EC 1.3.1.98). Genes: murB (MM59RIKEN_00500, A0A810QB14)
  UDP-N-acetyl-alpha-D-muramate + NADP(+) = UDP-N-acetyl-3-O-(1-carboxyvinyl)-alpha-D-glucosamine + NADPH + H(+) [RHEA:12248]
Member: glutamate racemase (EC 5.1.1.3). Genes: murI (MM59RIKEN_12550, A0A810QDJ8)
  L-glutamate = D-glutamate [RHEA:12813]
Member: UDP-N-acetylmuramoyl-L-alanine--D-glutamate ligase (EC 6.3.2.9). Genes: murD (MM59RIKEN_32460, A0A830QX38)
  UDP-N-acetyl-alpha-D-muramoyl-L-alanine + D-glutamate + ATP = UDP-N-acetyl-alpha-D-muramoyl-L-alanyl-D-glutamate + ADP + phosphate + H(+) [RHEA:16429]
Member: UDP-N-acetylglucosamine 1-carboxyvinyltransferase (EC 2.5.1.7). Genes: murAB (MM59RIKEN_02620, A0A810QEF4)
  phosphoenolpyruvate + UDP-N-acetyl-alpha-D-glucosamine = UDP-N-acetyl-3-O-(1-carboxyvinyl)-alpha-D-glucosamine + phosphate [RHEA:18681]
Member: UDP-N-acetylmuramate--L-alanine ligase (EC 6.3.2.8). Genes: murC (MM59RIKEN_25180, A0A810QAC5)
  UDP-N-acetyl-alpha-D-muramate + L-alanine + ATP = UDP-N-acetyl-alpha-D-muramoyl-L-alanine + ADP + phosphate + H(+) [RHEA:23372]
Member: UDP-N-acetylmuramoyl-L-alanyl-D-glutamate--2,6-diaminopimelate ligase (EC 6.3.2.13). Genes: murE (MM59RIKEN_04140, A0A810Q8Z6)
  UDP-N-acetyl-alpha-D-muramoyl-L-alanyl-D-glutamate + meso-2,6-diaminopimelate + ATP = UDP-N-acetyl-alpha-D-muramoyl-L-alanyl-gamma-D-glutamyl-meso-2,6-diaminopimelate + ADP + phosphate + H(+) [RHEA:23676]
Member: peptidoglycan glycosyltransferase (EC 2.4.99.28). Genes: MM59RIKEN_24580 (A0A810QA69)
  [GlcNAc-(1->4)-Mur2Ac(oyl-L-Ala-gamma-D-Glu-L-Lys-D-Ala-D-Ala)](n)-di-trans,octa-cis-undecaprenyl diphosphate + beta-D-GlcNAc-(1->4)-Mur2Ac(oyl-L-Ala-gamma-D-Glu-L-Lys-D-Ala-D-Ala)-di-trans,octa-cis-undecaprenyl diphosphate = [GlcNAc-(1->4)-Mur2Ac(oyl-L-Ala-gamma-D-Glu-L-Lys-D-Ala-D-Ala)](n+1)-di-trans,octa-cis-undecaprenyl diphosphate + di-trans,octa-cis-undecaprenyl diphosphate + H(+) [RHEA:23708]
Member: UDP-N-acetylmuramoyl-tripeptide--D-alanyl-D-alanine ligase (EC 6.3.2.10). Genes: murF (MM59RIKEN_24240, A0A810QET7)
  D-alanyl-D-alanine + UDP-N-acetyl-alpha-D-muramoyl-L-alanyl-gamma-D-glutamyl-meso-2,6-diaminopimelate + ATP = UDP-N-acetyl-alpha-D-muramoyl-L-alanyl-gamma-D-glutamyl-meso-2,6-diaminopimeloyl-D-alanyl-D-alanine + ADP + phosphate + H(+) [RHEA:28374]
Member: phospho-N-acetylmuramoyl-pentapeptide-transferase (EC 2.7.8.13). Genes: mraY (MM59RIKEN_04130, A0A810Q524)
  UDP-N-acetyl-alpha-D-muramoyl-L-alanyl-gamma-D-glutamyl-meso-2,6-diaminopimeloyl-D-alanyl-D-alanine + di-trans,octa-cis-undecaprenyl phosphate = di-trans,octa-cis-undecaprenyl diphospho-N-acetyl-alpha-D-muramoyl-L-alanyl-D-glutamyl-meso-2,6-diaminopimeloyl-D-alanyl-D-alanine + UMP [RHEA:28386]
Member: undecaprenyldiphospho-muramoylpentapeptide beta-N-acetylglucosaminyltransferase (EC 2.4.1.227). Genes: murG (MM59RIKEN_04110, A0A810QA29)
  di-trans,octa-cis-undecaprenyl diphospho-N-acetyl-alpha-D-muramoyl-L-alanyl-D-glutamyl-meso-2,6-diaminopimeloyl-D-alanyl-D-alanine + UDP-N-acetyl-alpha-D-glucosamine = di-trans,octa-cis-undecaprenyl diphospho-[N-acetyl-alpha-D-glucosaminyl-(1->4)]-N-acetyl-alpha-D-muramoyl-L-alanyl-D-glutamyl-meso-2,6-diaminopimeloyl-D-alanyl-D-alanine + UDP + H(+) [RHEA:31227]
Member: lipid II isoglutaminyl synthase (glutamine-hydrolyzing) (EC 6.3.5.13). Genes: murT (MM59RIKEN_17210, A0A810QDX3)
  beta-D-GlcNAc-(1->4)-Mur2Ac(oyl-L-Ala-gamma-D-Glu-L-Lys-D-Ala-D-Ala)-di-trans,octa-cis-undecaprenyl diphosphate + L-glutamine + ATP + H2O = beta-D-GlcNAc-(1->4)-Mur2Ac(oyl-L-Ala-D-isoglutaminyl-L-Lys-D-Ala-D-Ala)-di-trans,octa-cis-undecaprenyl diphosphate + L-glutamate + ADP + phosphate + H(+) [RHEA:57928]
  beta-D-GlcNAc-(1->4)-Mur2Ac(oyl-L-Ala-gamma-D-O-P-Glu-L-Lys-D-Ala-D-Ala)-di-trans,octa-cis-undecaprenyl diphosphate + NH4(+) = beta-D-GlcNAc-(1->4)-Mur2Ac(oyl-L-Ala-D-isoglutaminyl-L-Lys-D-Ala-D-Ala)-di-trans,octa-cis-undecaprenyl diphosphate + phosphate + H(+) [RHEA:57932]
  beta-D-GlcNAc-(1->4)-Mur2Ac(oyl-L-Ala-gamma-D-Glu-L-Lys-D-Ala-D-Ala)-di-trans,octa-cis-undecaprenyl diphosphate + ATP = beta-D-GlcNAc-(1->4)-Mur2Ac(oyl-L-Ala-gamma-D-O-P-Glu-L-Lys-D-Ala-D-Ala)-di-trans,octa-cis-undecaprenyl diphosphate + ADP [RHEA:59488]
Other members. Genes: dacF_1 (MM59RIKEN_03650, A0A810QBF0), dacF_2 (MM59RIKEN_17040, A0A810QCU2), MM59RIKEN_30930 (A0A830QQD6)
